Protein translocation > mitochondrion > outer mitochondrion membrane SAM insertion system > Metaxin component
Arabidopsis thaliana, MapMan bin assignment (Mercator4 X4, Ensembl Plants 39)

Identifier: 23.2.2.2
Parent bin: Protein translocation > mitochondrion > outer mitochondrion membrane SAM insertion system

Genes assigned to this bin (1):
- AT2G19080 (metaxin-like protein)
